dhurrin biosynthesis

Organism: Populus trichocarpa
Source: PoplarCyc Gramene table (computationally predicted pathway/genome database)

Identifier: PWY-861
Pathway class: Cyanogenic Glucoside Biosynthesis
Evidence in the reference record: computational

Summary (from the reference record of this pathway):
Dhurrin is a cyanogenic glucoside produced by seedlings of Sorghum bicolor. It functions as a plant defense compound. [PMID 11312134, 10585420]

Reactions in order:
1. L-tyrosine + dioxygen + a reduced [NADPH-hemoprotein reductase] => N-hydroxy-L-tyrosine + H2O + an oxidized [NADPH-hemoprotein reductase] + H+ (EC 1.14.13.41; TYROSINE-N-MONOOXYGENASE-RXN)
   enzyme: tyrosine N-monooxygenase, encoded by GDPS-46432, GDPS-51689, GDPS-46743, GDPS-48021
2. N-hydroxy-L-tyrosine + dioxygen + a reduced [NADPH-hemoprotein reductase] => N,N-dihydroxy-L-tyrosine + an oxidized [NADPH-hemoprotein reductase] + H2O (EC 1.14.13.41; RXN-7748)
   enzyme: tyrosine N-monooxygenase, encoded by GDPS-46432, GDPS-51689, GDPS-46743, GDPS-48021
3. H+ + N,N-dihydroxy-L-tyrosine => (E)-4-hydroxyphenylacetaldehyde oxime + CO2 + H2O (EC 1.14.13.41; RXN-7749)
   enzyme: tyrosine N-monooxygenase, encoded by GDPS-46432, GDPS-51689, GDPS-46743, GDPS-48021
4. (E)-4-hydroxyphenylacetaldehyde oxime => (Z)-[(4-hydroxyphenyl)acetaldehyde oxime] (RXN-18144)
   no enzyme is linked to this step in the database
5. (Z)-[(4-hydroxyphenyl)acetaldehyde oxime] => 4-hydroxyphenylacetonitrile + H2O (RXN-12240)
   no enzyme is linked to this step in the database
6. 4-hydroxyphenylacetonitrile + dioxygen + a reduced [NADPH-hemoprotein reductase] => (S)-4-hydroxymandelonitrile + H2O + an oxidized [NADPH-hemoprotein reductase] (EC 1.14.13.42; 1.14.13.42-RXN)
   no enzyme is linked to this step in the database
7. UDP-α-D-glucose + (S)-4-hydroxymandelonitrile => H+ + UDP + dhurrin (EC 2.4.1.85; RXN-743)
   enzyme: cyanohydrin β-glucosyltransferase, encoded by GDPS-52476, GDPS-45774, GDPS-46196, GDPS-49769, GDPS-52224, GDPS-45417, GDPS-47716, GDPS-52027, GDPS-47358, GDPS-47488, GDPS-52555, GDPS-50075, GDPS-50323, GDPS-48808, GDPS-50981, GDPS-47989, GDPS-47102, GDPS-53769, GDPS-51922, GDPS-49848, GDPS-46649, GDPS-50996, GDPS-49009, GDPS-49610, GDPS-52835, GDPS-47522, GDPS-52756, GDPS-50005, GDPS-53145, GDPS-50165, GDPS-47070, GDPS-46926, GDPS-53527, GDPS-47411, GDPS-45936, GDPS-50397, GDPS-47983, GDPS-49048, GDPS-46822, GDPS-48280, GDPS-49593, GDPS-50373, GDPS-51380, GDPS-51039, GDPS-52963, GDPS-45714, GDPS-48425, GDPS-53812, GDPS-52047, GDPS-47769, GDPS-48868, GDPS-53591, GDPS-45775, GDPS-47982, GDPS-48849, GDPS-53461, GDPS-52634, GDPS-52799, GDPS-53167, GDPS-47918, GDPS-52208, GDPS-51258, GDPS-49258

Genes (67): GDPS-46432, GDPS-51689, GDPS-46743, GDPS-48021, GDPS-52476, GDPS-45774, GDPS-46196, GDPS-49769, GDPS-52224, GDPS-45417, GDPS-47716, GDPS-52027, GDPS-47358, GDPS-47488, GDPS-52555, GDPS-50075, GDPS-50323, GDPS-48808, GDPS-50981, GDPS-47989, GDPS-47102, GDPS-53769, GDPS-51922, GDPS-49848, GDPS-46649, GDPS-50996, GDPS-49009, GDPS-49610, GDPS-52835, GDPS-47522, GDPS-52756, GDPS-50005, GDPS-53145, GDPS-50165, GDPS-47070, GDPS-46926, GDPS-53527, GDPS-47411, GDPS-45936, GDPS-50397, GDPS-47983, GDPS-49048, GDPS-46822, GDPS-48280, GDPS-49593, GDPS-50373, GDPS-51380, GDPS-51039, GDPS-52963, GDPS-45714, GDPS-48425, GDPS-53812, GDPS-52047, GDPS-47769, GDPS-48868, GDPS-53591, GDPS-45775, GDPS-47982, GDPS-48849, GDPS-53461, GDPS-52634, GDPS-52799, GDPS-53167, GDPS-47918, GDPS-52208, GDPS-51258, GDPS-49258
